# Taurine and hypotaurine metabolism - Methyloceanibacter caenitepidi
KEGG pathway mcg00430
Organism: Methyloceanibacter caenitepidi (Prokaryotes > Bacteria > Alphaproteobacteria > Methyloceanibacter)
Genes are placed on KEGG's reference pathway by orthology. The organism may not use every step.
Only part of this genome's gene assignments is listed here.
Class: Metabolism > Metabolism of other amino acids

Reactions:
- Acetyl phosphate <=> Acetate. ATP + Acetate <=> ADP + Acetyl phosphate (R00315, EC 2.7.2.1). Catalysed by acetate kinase: GL4_0383.
- Taurine => 5-L-Glutamyl-taurine. (5-L-Glutamyl)-peptide + Taurine <=> Peptide + 5-L-Glutamyl-taurine (R01687, EC 2.3.2.2). Catalysed by gamma-glutamyltranspeptidase / glutathione hydrolase: GL4_3149.
